Organism: Limnovirga soli. Proteins placed by automatic annotation (unreviewed entries).

Sub-pathway: heme O from protoheme
Step 1 of 1: heme o synthase (EC 2.5.1.141). Genes: cyoE (GD597_13210, A0A8J8FGA3)
  heme b + (2E,6E)-farnesyl diphosphate + H2O = Fe(II)-heme o + diphosphate [RHEA:28070]

Pathway: heme O biosynthesis (porphyrin-containing compound metabolism) in Limnovirga soli.
